A KEGG organism pathway
Organism: Antechinus flavipes (yellow-footed antechinus) (Eukaryotes > Animals > Mammals > other Metatheria)
Projected from a reference pathway through KEGG orthologs, so not all of it need apply to this organism.

Reactions
* Morphine (BAN) => Morphine-3-glucuronide. Morphine + UDP-glucuronate <=> Morphine-3-glucuronide + UDP (R08262, EC 2.4.1.17). Catalysed by glucuronosyltransferase: 127541237, 127541389, 127562560.
* Morphine (BAN) => Morphine-6-glucuronide. Morphine + UDP-glucuronate <=> Morphine-6-glucuronide + UDP (R08263, EC 2.4.1.17). Catalysed by glucuronosyltransferase: 127541237, 127541389, 127562560.
* Codeine (USP) => Codeine-6-glucuronide. UDP-glucuronate + Codeine <=> UDP + Codeine-6-glucuronide (R08261, EC 2.4.1.17). Catalysed by glucuronosyltransferase: 127541237, 127541389, 127562560.
* Tamoxifen (INN) => Tamoxifen N-oxide. Tamoxifen + Oxygen + NADPH + H+ <=> Tamoxifen N-oxide + NADP+ + H2O (R08266, EC 1.14.13.8). Catalysed by dimethylaniline monooxygenase (N-oxide forming) / hypotaurine monooxygenase: FMO4 (127562908), 127562909, FMO3 (127562910), 127562914, FMO5 (127559187), 127560290, 127560291, 127561647, 127561648.
* Aldophosphamide => 4-Glutathionyl cyclophosphamide. Aldophosphamide + Glutathione <=> 4-Glutathionyl cyclophosphamide + H2O (R08280, EC 2.5.1.18). Catalysed by glutathione S-transferase: MGST3 (127562969), 127543324, 127551551, 127551555, MGST1 (127538443), 127559374, 127559375, 127559376, GSTT2B (127539983), MGST2 (127540523), 127561852, 127561853, 127561854, 127561855; prostaglandin-H2 D-isomerase / glutathione transferase: HPGDS (127541184); glutathione S-transferase kappa 1: 127539283, GSTK1 (127539284); glutathione S-transferase P: 127539723, 127539724, 127539725.
* Aldophosphamide => Alcophosphamide. Aldophosphamide + NADH + H+ <=> Alcophosphamide + NAD+ (R08281, EC 1.1.1.1). Catalysed by S-(hydroxymethyl)glutathione dehydrogenase / alcohol dehydrogenase: 127541245; alcohol dehydrogenase 1/7: 127541241, 127541243, 127541244, 127541246.
* Aldophosphamide => Carboxyphosphamide. Aldophosphamide + NAD+ + H2O <=> Carboxyphosphamide + NADH + H+ (R08282, EC 1.2.1.5). Catalysed by aldehyde dehydrogenase (NAD(P)+): ALDH3B1 (127542054), 127542135, 127558786.
* Aldophosphamide => Carboxyphosphamide. Aldophosphamide + NADP+ + H2O <=> Carboxyphosphamide + NADPH + H+ (R08283, EC 1.2.1.5). Catalysed by aldehyde dehydrogenase (NAD(P)+): ALDH3B1, 127542135, 127558786.
* Lidocaine (JP19/USP/INN) => Monoethylglycinexylidide. Lidocaine <=> Monoethylglycinexylidide (R08293, EC 1.14.14.1). Catalysed by cytochrome P450 family 1 subfamily A2: 127551978.
* Lidocaine (JP19/USP/INN) => 3-Hydroxylidocaine. Lidocaine + NADPH + Oxygen + H+ <=> 3-Hydroxylidocaine + NADP+ + H2O (R08294, EC 1.14.14.1). Catalysed by cytochrome P450 family 1 subfamily A2: 127551978.
* Felbamate (USPINN) => p-Hydroxyfelbamate. Felbamate + NADPH + H+ + Oxygen <=> p-Hydroxyfelbamate + NADP+ + H2O (R08303, EC 1.14.14.-). Catalysed by cytochrome P450 family 2 subfamily E1: 127546978, 127546992.
* Felbamate (USPINN) => 2-Hydroxyfelbamate. Felbamate + NADPH + H+ + Oxygen <=> 2-Hydroxyfelbamate + NADP+ + H2O (R08304, EC 1.14.14.-). Catalysed by cytochrome P450 family 2 subfamily E1: 127546978, 127546992.
* 2-Phenyl-1,3-propanediol monocarbamate => 3-Carbamoyl-2-phenylpropionaldehyde. 2-Phenyl-1,3-propanediol monocarbamate + NAD+ <=> 3-Carbamoyl-2-phenylpropionaldehyde + NADH + H+ (R08306, EC 1.1.1.1). Catalysed by S-(hydroxymethyl)glutathione dehydrogenase / alcohol dehydrogenase: 127541245; alcohol dehydrogenase 1/7: 127541241, 127541243, 127541244, 127541246.
* 3-Carbamoyl-2-phenylpropionaldehyde => 3-Carbamoyl-2-phenylpropionic acid. 3-Carbamoyl-2-phenylpropionaldehyde + NAD+ + H2O <=> 3-Carbamoyl-2-phenylpropionic acid + NADH + H+ (R08307, EC 1.2.1.5). Catalysed by aldehyde dehydrogenase (NAD(P)+): ALDH3B1, 127542135, 127558786.
* 4-Hydroxy-5-phenyltetrahydro-1,3-oxazin-2-one => 5-Phenyl-1,3-oxazinane-2,4-dione. 4-Hydroxy-5-phenyltetrahydro-1,3-oxazin-2-one + NAD+ <=> 5-Phenyl-1,3-oxazinane-2,4-dione + NADH + H+ (R08310, EC 1.1.1.1). Catalysed by S-(hydroxymethyl)glutathione dehydrogenase / alcohol dehydrogenase: 127541245; alcohol dehydrogenase 1/7: 127541241, 127541243, 127541244, 127541246.
* Didemethylcitalopram => Citalopram aldehyde. Didemethylcitalopram + H2O + Oxygen <=> Citalopram aldehyde + Ammonia + Hydrogen peroxide (R08348, EC 1.4.3.4). Catalysed by monoamine oxidase: 127553902, 127553905.
* Citalopram aldehyde => Citalopram propionic acid. Citalopram aldehyde + H2O + Oxygen <=> Citalopram propionic acid + Hydrogen peroxide (R08349, EC 1.2.3.1). Catalysed by aldehyde oxidase: 127557040, 127557273, 127554414, 127554416.
* Demethylcitalopram => Citalopram aldehyde. Demethylcitalopram + Oxygen + H2O <=> Citalopram aldehyde + Methylamine + Hydrogen peroxide (R08347, EC 1.4.3.4). Catalysed by monoamine oxidase: 127553902, 127553905.
* Citalopram (USP/INN) => Citalopram aldehyde. Citalopram + Oxygen + H2O <=> Citalopram aldehyde + Dimethylamine + Hydrogen peroxide (R08346, EC 1.4.3.4). Catalysed by monoamine oxidase: 127553902, 127553905.

Compounds on the reference map, across all species
Acrolein; Morphine; Hydroxytamoxifen; Codeine; Chloroacetaldehyde; Carbamazepine; Ifosfamide; Lidocaine; Tamoxifen; Methadone; Valproic acid; Oxcarbazepine; 10-Hydroxycarbazepine; Dihydroxycarbazepine; Carbamazepine-10,11-epoxide; Felbamate; Citalopram; 4-Hydroxycyclophosphamide; 4-Ketocyclophosphamide; Aldophosphamide; Carboxyphosphamide; Phosphoramide mustard; Cyclophosphamide; Levomethadyl acetate; 2,6-Dimethylaniline; 4-Glutathionyl cyclophosphamide; Normorphine; alpha-Hydroxytamoxifen; Tamoxifen N-oxide; N-Desmethyltamoxifen; Endoxifen; N,N-Didesmethyltamoxifen; alpha-Hydroxy-N-desmethyltamoxifen; Dechloroethylcyclophosphamide; Alcophosphamide; Nornitrogen mustard; 4-Hydroxyifosfamide; 4-Ketoifosfamide; 2-Dechloroethylifosfamide; Aldoifosfamide; Carboxyifosfamide; Alcoifosfamide; Isophosphoramide mustard; 3-Hydroxylidocaine; Monoethylglycinexylidide; Glycinexylidide; 4-Hydroxy-2,6-dimethylaniline; 2-Amino-3-methylbenzoate; 3-Hydroxymonoethylglycinexylidide; Norcodeine; Codeine-6-glucuronide; Morphine-6-glucuronide; 2-Hydroxyfelbamate; p-Hydroxyfelbamate; 2-Phenyl-1,3-propanediol monocarbamate; 3-Carbamoyl-2-phenylpropionaldehyde; 3-Carbamoyl-2-phenylpropionic acid; Atropaldehyde; 4-Hydroxy-5-phenyltetrahydro-1,3-oxazin-2-one; 5-Phenyl-1,3-oxazinane-2,4-dione; 2-Hydroxycarbamazepine; 3-Hydroxycarbamazepine; 2,3-Dihydroxycarbamazepine; 2-Hydroxyiminostilbene; 2H-Dibenz[b,f]azepin-2-one; Carbamazepine-o-quinone; Citalopram N-oxide; Demethylcitalopram; Didemethylcitalopram; Citalopram propionic acid; Citalopram aldehyde; Morphine-3-glucuronide; 2-n-Propyl-4-pentenoic acid; 4-Hydroxyvalproic acid; 5-Hydroxyvalproic acid; 3-Hydroxyvalproic acid; 3-Oxovalproic acid; 2-n-Propyl-2-pentenoic acid; 2-n-Propyl-3-pentenoic acid; 2-n-Propyl-4-oxopentanoic acid; 2-Propyl-2,4-pentadienoic acid; 2-Propylsuccinic acid; 2-Propylglutaric acid; 2-Ethylidene-1,5-dimethyl-3,3-diphenylpyrrolidine; 2-Ethyl-5-methyl-3,3-diphenyl-1-pyrroline; L-alpha-Acetyl-N-normethadol; L-alpha-Acetyl-N,N-dinormethadol

Name of this pathway: Drug metabolism - cytochrome P450 - Antechinus flavipes (yellow-footed antechinus)
KEGG pathway afz00982
Class: Metabolism > Xenobiotics biodegradation and metabolism
